One subsystem of EMBL GEMs Wenyingzhuangia marina DSM 100572, a genome-scale metabolic model of Wenyingzhuangia marina DSM 100572: 4 reactions and 3 genes.
The model file names no subsystems; reactions are grouped by the subsystem or pathway that their identifiers have in BiGG, VMH, KEGG or MetaCyc, so a group may be only a fragment of its pathway.

1. Dihydrodipicolinate reductase (NADH) reversible, EC 1.3.1.26
   2,3-Dihydrodipicolinate + H+ + NADH <=> NAD+ + 2,3,4,5-Tetrahydrodipicolinate  (cytosol)
   Genes: WP_073121020.1

2. L-2,3,4,5-tetrahydrodipicolinate N2-acetyltransferase, EC 2.3.1.89
   Acetyl-CoA + H2O + 2,3,4,5-Tetrahydrodipicolinate => CoA + N-Acetyl-L-2-amino-6-oxopimelate  (cytosol)
   Genes: WP_073122096.1

3. E N-acetyl-L,L-diaminopimelate aminotransferase, EC 2.6.1.-
   L-Glutamate + N-Acetyl-L-2-amino-6-oxopimelate <=> 2-Oxoglutarate + N6-Acetyl-LL-2,6-diaminoheptanedioate  (cytosol)
   Genes: WP_073121143.1

4. N-acetyl-L,L-diaminopimelate deacetylase, EC 3.5.1.47
   H2O + N6-Acetyl-LL-2,6-diaminoheptanedioate <=> LL-2,6-Diaminoheptanedioate + Acetate  (cytosol)

Subsystem: Lysine biosynthesis